Polypeptide chain elongation in Penicillium italicum

Class: Protein biosynthesis. Proteins placed by automatic annotation (unreviewed entries).

Member. Genes: PITC_033190 (A0A0A2L9J4)
  ATP + H2O = ADP + phosphate + H(+) [RHEA:13065]
Other members. Genes: MEF1 (PITC_030540, A0A0A2L6J8)
